Gene set: KEGG_FATTY_ACYL-ACP_THIOESTERASE_A
Species: Populus trichocarpa
Database: PlantGSEA
Description: fatty acyl-ACP thioesterase A

Genes (1):
Potri.002G245600
